One subsystem of EMBL GEMs Actinophytocola xinjiangensis CGMCC 4 4663, a genome-scale metabolic model of Actinophytocola xinjiangensis CGMCC 4 4663: 4 reactions and 10 genes.
The model file names no subsystems; reactions are grouped by the subsystem or pathway that their identifiers have in BiGG, VMH, KEGG or MetaCyc, so a group may be only a fragment of its pathway.

reaction | equation | compartment | EC | gene rule | PMID
Methylglyoxal synthase | Dihydroxyacetone phosphate => Methylglyoxal + Phosphate | cytosol | 4.2.3.3 | WP_075132602.1 (can also be spontaneous) | -
Aldose reductase (methylglyoxal) | H+ + Methylglyoxal + Nicotinamide adenine dinucleotide phosphate - reduced => Acetol + Nicotinamide adenine dinucleotide phosphate | cytosol | 1.1.1.- | WP_075131034.1 or WP_075132607.1 or WP_075132868.1 or WP_075134846.1 or WP_075136441.1 or WP_075138412.1 | -
Lactoylglutathione lyase | Reduced glutathione + Methylglyoxal => (R)-S-Lactoylglutathione | cytosol | 4.4.1.5 | WP_075132094.1 | -
Hydroxyacylglutathione hydrolase | H2O + (R)-S-Lactoylglutathione => Reduced glutathione + H+ + D-Lactate | cytosol | 3.1.2.6 | WP_075131490.1 or WP_075135943.1 | -

Subsystem: Methylglyoxal Metabolism